L-valine degradation in Nocardia gamkensis

Class: Amino-acid degradation. Proteins placed by automatic annotation (unreviewed entries).

Member: 3-hydroxyisobutyrate dehydrogenase (EC 1.1.1.31). Genes: mmsB (HGB38_24790, A0A7X6R5C9)
  3-hydroxy-2-methylpropanoate + NAD(+) = 2-methyl-3-oxopropanoate + NADH + H(+) [RHEA:17681]
